EMBL GEMs Amantichitinum ursilacus IGB 41: Amino acids and related molecules
Organism: Amantichitinum ursilacus IGB 41
3 reactions and 2 genes.
The model file names no subsystems; reactions are grouped by the subsystem or pathway that their identifiers have in BiGG, VMH, KEGG or MetaCyc, so a group may be only a fragment of its pathway.

1. Gamma glutamyltransferase, EC 3.4.19, 3.4.19.13
   Reduced glutathione + H2O ⇌ Cys-Gly + L-Glutamate  (extracellular space)
   Genes: WP_083458756.1

2. Histidinol phosphate transaminase, EC 2.6.1.9
   L-Glutamate + 3-(Imidazol-4-yl)-2-oxopropyl phosphate → 2-Oxoglutarate + H+ + L-Histidinol phosphate  (cytosol)
   Genes: WP_053939378.1

3. Methylmalonate semialdehyde dehydrogenase  acylating
   CoA + NAD+ + S Methylmalonate semialdehyde → CO2 + NADH + Propanoyl-CoA  (cytosol)

Genes: WP_083458756.1, WP_053939378.1